# Purine metabolism - Blastochloris tepida
KEGG pathway blag00230
Organism: Blastochloris tepida (Prokaryotes > Bacteria > Alphaproteobacteria > Blastochloris)
Derived from the reference map by orthology, which does not show that the pathway is active here.
Class: Metabolism > Nucleotide metabolism

De novo purine biosynthesis, PRPP + glutamine => IMP (module M00048, complete in this genome):
1) 5-Phospho-alpha-D-ribose 1-diphosphate + L-Glutamine => 5-Phosphoribosylamine. 5-Phosphoribosylamine + Diphosphate + L-Glutamate <=> L-Glutamine + 5-Phospho-alpha-D-ribose 1-diphosphate + H2O (R01072, EC 2.4.2.14). Catalysed by amidophosphoribosyltransferase: purF (BLTE_29940).
2) 5-Phosphoribosylamine => 5'-Phosphoribosylglycinamide. ATP + 5-Phosphoribosylamine + Glycine <=> ADP + Orthophosphate + 5'-Phosphoribosylglycinamide (R04144, EC 6.3.4.13). Catalysed by phosphoribosylamine---glycine ligase: purD (BLTE_07740).
3) 5'-Phosphoribosylglycinamide => 5'-Phosphoribosyl-N-formylglycinamide. 10-Formyltetrahydrofolate + 5'-Phosphoribosylglycinamide <=> Tetrahydrofolate + 5'-Phosphoribosyl-N-formylglycinamide (R04325, EC 2.1.2.2). Catalysed by phosphoribosylglycinamide formyltransferase 1: purN (BLTE_19610). Alternatively: Formate + ATP + 5'-Phosphoribosylglycinamide <=> ADP + Orthophosphate + 5'-Phosphoribosyl-N-formylglycinamide (R06974, EC 6.3.1.21). Catalysed by phosphoribosylglycinamide formyltransferase 2: purT (BLTE_08770).
4) 5'-Phosphoribosyl-N-formylglycinamide => 2-(Formamido)-N1-(5'-phosphoribosyl)acetamidine. ATP + 5'-Phosphoribosyl-N-formylglycinamide + L-Glutamine + H2O <=> ADP + Orthophosphate + 2-(Formamido)-N1-(5'-phosphoribosyl)acetamidine + L-Glutamate (R04463, EC 6.3.5.3). Catalysed by phosphoribosylformylglycinamidine synthase subunit PurS: purS (BLTE_05630); phosphoribosylformylglycinamidine synthase subunit PurQ / glutaminase: purQ (BLTE_05620); phosphoribosylformylglycinamidine synthase subunit PurL: purL (BLTE_05590).
5) 2-(Formamido)-N1-(5'-phosphoribosyl)acetamidine => Aminoimidazole ribotide. ATP + 2-(Formamido)-N1-(5'-phosphoribosyl)acetamidine <=> ADP + Orthophosphate + Aminoimidazole ribotide (R04208, EC 6.3.3.1). Catalysed by phosphoribosylformylglycinamidine cyclo-ligase: garS (BLTE_19600).
6) Aminoimidazole ribotide => 5-Carboxyamino-1-(5-phospho-D-ribosyl)imidazole. ATP + Aminoimidazole ribotide + HCO3- <=> ADP + Orthophosphate + 5-Carboxyamino-1-(5-phospho-D-ribosyl)imidazole (R07404, EC 6.3.4.18). Catalysed by 5-(carboxyamino)imidazole ribonucleotide synthase: purK (BLTE_04510).
7) 5-Carboxyamino-1-(5-phospho-D-ribosyl)imidazole <=> 1-(5-Phospho-D-ribosyl)-5-amino-4-imidazolecarboxylate (R07405, EC 5.4.99.18). Catalysed by 5-(carboxyamino)imidazole ribonucleotide mutase: purE (BLTE_04520).
8) 1-(5-Phospho-D-ribosyl)-5-amino-4-imidazolecarboxylate <=> 1-(5'-Phosphoribosyl)-5-amino-4-(N-succinocarboxamide)-imidazole. ATP + 1-(5-Phospho-D-ribosyl)-5-amino-4-imidazolecarboxylate + L-Aspartate <=> ADP + Orthophosphate + 1-(5'-Phosphoribosyl)-5-amino-4-(N-succinocarboxamide)-imidazole (R04591, EC 6.3.2.6). Catalysed by phosphoribosylaminoimidazole-succinocarboxamide synthase: purC1 (BLTE_05640).
9) 1-(5'-Phosphoribosyl)-5-amino-4-(N-succinocarboxamide)-imidazole <=> 1-(5'-Phosphoribosyl)-5-amino-4-imidazolecarboxamide. 1-(5'-Phosphoribosyl)-5-amino-4-(N-succinocarboxamide)-imidazole <=> Fumarate + 1-(5'-Phosphoribosyl)-5-amino-4-imidazolecarboxamide (R04559, EC 4.3.2.2). Catalysed by adenylosuccinate lyase: purB (BLTE_05670).
10) 1-(5'-Phosphoribosyl)-5-amino-4-imidazolecarboxamide => 1-(5'-Phosphoribosyl)-5-formamido-4-imidazolecarboxamide. 10-Formyltetrahydrofolate + 1-(5'-Phosphoribosyl)-5-amino-4-imidazolecarboxamide <=> Tetrahydrofolate + 1-(5'-Phosphoribosyl)-5-formamido-4-imidazolecarboxamide (R04560, EC 2.1.2.3). Catalysed by phosphoribosylaminoimidazolecarboxamide formyltransferase / IMP cyclohydrolase: purH (BLTE_34220).
11) 1-(5'-Phosphoribosyl)-5-formamido-4-imidazolecarboxamide <=> IMP. IMP + H2O <=> 1-(5'-Phosphoribosyl)-5-formamido-4-imidazolecarboxamide (R01127, EC 3.5.4.10). Catalysed by phosphoribosylaminoimidazolecarboxamide formyltransferase / IMP cyclohydrolase: purH.

Guanine ribonucleotide biosynthesis, IMP => GDP,GTP (module M00050, complete in this genome):
1) IMP => Xanthosine 5'-phosphate. IMP + NAD+ + H2O <=> Xanthosine 5'-phosphate + NADH + H+ (R01130, EC 1.1.1.205). Catalysed by IMP dehydrogenase: guaB (BLTE_26570).
2) Xanthosine 5'-phosphate => GMP. ATP + Xanthosine 5'-phosphate + Ammonia <=> AMP + Diphosphate + GMP (R01230, EC 6.3.5.2). Catalysed by GMP synthase (glutamine-hydrolysing): guaA (BLTE_26690). Alternatively: ATP + Xanthosine 5'-phosphate + L-Glutamine + H2O <=> AMP + Diphosphate + GMP + L-Glutamate (R01231, EC 6.3.5.2). Catalysed by GMP synthase (glutamine-hydrolysing): guaA.
3) GMP <=> GDP. ATP + GMP <=> ADP + GDP (R00332, EC 2.7.4.8). Catalysed by guanylate kinase: gmk (BLTE_03700).
4) GDP <=> GTP. ATP + GDP <=> ADP + GTP (R00330, EC 2.7.4.6). Catalysed by nucleoside-diphosphate kinase: ndk (BLTE_19700).

Adenine ribonucleotide biosynthesis, IMP => ADP,ATP (module M00049, complete in this genome):
1) IMP => N6-(1,2-Dicarboxyethyl)-AMP. GTP + IMP + L-Aspartate <=> GDP + Orthophosphate + N6-(1,2-Dicarboxyethyl)-AMP (R01135, EC 6.3.4.4). Catalysed by adenylosuccinate synthase: purA (BLTE_35820).
2) N6-(1,2-Dicarboxyethyl)-AMP => AMP. N6-(1,2-Dicarboxyethyl)-AMP <=> Fumarate + AMP (R01083, EC 4.3.2.2). Catalysed by adenylosuccinate lyase: purB.
3) AMP <=> ADP. ATP + AMP <=> 2 ADP (R00127, EC 2.7.4.3). Catalysed by adenylate kinase: BLTE_17630.
4) ADP <=> ATP. ATP + NDP <=> ADP + Nucleoside triphosphate (R00331, EC 2.7.4.6). Catalysed by nucleoside-diphosphate kinase: ndk.

Deoxyribonucleotide biosynthesis, ADP/GDP/CDP/UDP => dATP/dGTP/dCTP/dUTP (module M00053, partly present):
1) ADP => dADP. dADP + Thioredoxin disulfide + H2O <=> Thioredoxin + ADP (R02017, EC 1.17.4.1). Catalysed by ribonucleoside-diphosphate reductase alpha chain: nrdJ (BLTE_24260).
2) dADP <=> dATP. ATP + dADP <=> ADP + dATP (R01137, EC 2.7.4.6). Catalysed by nucleoside-diphosphate kinase: ndk.
3) New starting compound: GDP => dGDP. dGDP + Thioredoxin disulfide + H2O <=> GDP + Thioredoxin (R02019, EC 1.17.4.1). Catalysed by ribonucleoside-diphosphate reductase alpha chain: nrdJ.
4) dGDP <=> dGTP. ATP + dGDP <=> ADP + dGTP (R01857, EC 2.7.4.6). Catalysed by nucleoside-diphosphate kinase: ndk.
5) New starting compound: CDP => dCDP. dCDP + Thioredoxin disulfide + H2O <=> Thioredoxin + CDP (R02024, EC 1.17.4.1). Catalysed by ribonucleoside-diphosphate reductase alpha chain: nrdJ.
6) dCDP => dCTP. ATP + dCDP <=> ADP + dCTP (R02326, EC 2.7.4.6). Catalysed by nucleoside-diphosphate kinase: ndk.
7) New starting compound: UDP => dUDP. dUDP + Thioredoxin disulfide + H2O <=> Thioredoxin + UDP (R02018, EC 1.17.4.1). Catalysed by ribonucleoside-diphosphate reductase alpha chain: nrdJ.
8) dUDP => dUTP. ATP + dUDP <=> ADP + dUTP (R02331, EC 2.7.4.6). Catalysed by nucleoside-diphosphate kinase: ndk.

Adenine ribonucleotide degradation, AMP => Urate (module M00958, partly present):
1) AMP => IMP. Reaction R00181. No gene is listed for this step.
2) IMP => Inosine. IMP + H2O <=> Inosine + Orthophosphate (R01126, EC 3.1.3.5). Catalysed by 5'/3'-nucleotidase: surE (BLTE_13890); 5'-nucleotidase / UDP-sugar diphosphatase: BLTE_23100.
3) From the substrate of step 1: AMP => Adenosine. AMP + H2O <=> Adenosine + Orthophosphate (R00183, EC 3.1.3.5). Catalysed by 5'/3'-nucleotidase: surE; 5'-nucleotidase / UDP-sugar diphosphatase: BLTE_23100.
4) Adenosine => Inosine. Adenosine + H2O <=> Inosine + Ammonia (R01560, EC 3.5.4.4). Catalysed by purine-nucleoside/S-methyl-5'-thioadenosine phosphorylase / adenosine deaminase: BLTE_06310.
5) Inosine <=> Hypoxanthine. Inosine + Orthophosphate <=> Hypoxanthine + alpha-D-Ribose 1-phosphate (R01863, EC 2.4.2.1). Catalysed by purine-nucleoside/S-methyl-5'-thioadenosine phosphorylase / adenosine deaminase: BLTE_06310.
6) Hypoxanthine => Xanthine. Reaction R01768 or R01769. No gene is listed for this step.
7) Xanthine => Urate. Reaction R02103 or R02107. No gene is listed for this step.

Guanine ribonucleotide degradation, GMP => Urate (module M00959, partly present):
1) GMP => Guanosine. GMP + H2O <=> Guanosine + Orthophosphate (R01227, EC 3.1.3.5). Catalysed by 5'/3'-nucleotidase: surE; 5'-nucleotidase / UDP-sugar diphosphatase: BLTE_23100.
2) Guanosine <=> Guanine. Guanosine + Orthophosphate <=> Guanine + alpha-D-Ribose 1-phosphate (R02147, EC 2.4.2.1). Catalysed by purine-nucleoside/S-methyl-5'-thioadenosine phosphorylase / adenosine deaminase: BLTE_06310.
3) Guanine => Xanthine. Reaction R01676. No gene is listed for this step.
4) Xanthine => Urate. Reaction R02103 or R02107. No gene is listed for this step.

Further reactions:
D-Ribose 5-phosphate => 5-Phospho-alpha-D-ribose 1-diphosphate. ATP + D-Ribose 5-phosphate <=> AMP + 5-Phospho-alpha-D-ribose 1-diphosphate (R01049, EC 2.7.6.1). Catalysed by ribose-phosphate pyrophosphokinase: prs (BLTE_06330), prsA (BLTE_06490).
1-(5'-Phosphoribosyl)-5-amino-4-imidazolecarboxamide <=> 5-Amino-4-imidazolecarboxyamide. 1-(5'-Phosphoribosyl)-5-amino-4-imidazolecarboxamide + Diphosphate <=> 5-Amino-4-imidazolecarboxyamide + 5-Phospho-alpha-D-ribose 1-diphosphate (R04378, EC 2.4.2.7). Catalysed by adenine phosphoribosyltransferase: apt (BLTE_04190).
Hypoxanthine => IMP. IMP + Diphosphate <=> Hypoxanthine + 5-Phospho-alpha-D-ribose 1-diphosphate (R01132, EC 2.4.2.8). Catalysed by hypoxanthine phosphoribosyltransferase: BLTE_34550.
dAMP <=> dADP. ATP + dAMP <=> ADP + dADP (R01547, EC 2.7.4.3). Catalysed by adenylate kinase: BLTE_17630.
dAMP <=> Deoxyadenosine. dAMP + H2O <=> Deoxyadenosine + Orthophosphate (R02088, EC 3.1.3.5, 3.1.3.89). Catalysed by 5'/3'-nucleotidase: surE; 5'-nucleotidase: BLTE_01480; 5'-nucleotidase / UDP-sugar diphosphatase: BLTE_23100.
AMP <=> Adenine. AMP + Diphosphate <=> Adenine + 5-Phospho-alpha-D-ribose 1-diphosphate (R00190, EC 2.4.2.7). Catalysed by adenine phosphoribosyltransferase: apt.
Adenosine <=> Adenine. Adenosine + Orthophosphate <=> Adenine + alpha-D-Ribose 1-phosphate (R01561, EC 2.4.2.1). Catalysed by purine-nucleoside/S-methyl-5'-thioadenosine phosphorylase / adenosine deaminase: BLTE_06310.
Xanthine => Xanthosine 5'-phosphate. Xanthosine 5'-phosphate + Diphosphate <=> Xanthine + 5-Phospho-alpha-D-ribose 1-diphosphate (R02142, EC 2.4.2.8). Catalysed by hypoxanthine phosphoribosyltransferase: BLTE_34550.
Xanthosine 5'-phosphate => Xanthosine. Xanthosine 5'-phosphate + H2O <=> Xanthosine + Orthophosphate (R02719, EC 3.1.3.5). Catalysed by 5'/3'-nucleotidase: surE; 5'-nucleotidase / UDP-sugar diphosphatase: BLTE_23100.
Urea => HCO3- + Ammonia. Urea + 2 H2O <=> HCO3- + 2 Ammonia (R13420, EC 3.5.1.5). Catalysed by urease subunit alpha: ureC (BLTE_30540); urease subunit beta: ureB (BLTE_30550); urease subunit gamma: ureA (BLTE_30560).
ATP => AMP. ATP + H2O <=> AMP + Diphosphate (R00087, EC 3.6.1.9). Catalysed by nucleoside triphosphate diphosphatase: BLTE_14570.
ATP => dATP. ATP + Formate <=> dATP + CO2 + H2O (R11634, EC 1.1.98.6). Catalysed by ribonucleoside-triphosphate reductase (formate): BLTE_06970.
Guanine => GMP. GMP + Diphosphate <=> Guanine + 5-Phospho-alpha-D-ribose 1-diphosphate (R01229, EC 2.4.2.8). Catalysed by hypoxanthine phosphoribosyltransferase: BLTE_34550.
dGTP => dGMP. dGTP + H2O <=> dGMP + Diphosphate (R01855, EC 3.6.1.-). Catalysed by XTP/dITP diphosphohydrolase: BLTE_32190.
dGMP <=> Deoxyguanosine. dGMP + H2O <=> Deoxyguanosine + Orthophosphate (R01968, EC 3.1.3.5, 3.1.3.89). Catalysed by 5'/3'-nucleotidase: surE; 5'-nucleotidase: BLTE_01480; 5'-nucleotidase / UDP-sugar diphosphatase: BLTE_23100.
dGMP <=> dGDP. ATP + dGMP <=> ADP + dGDP (R02090, EC 2.7.4.8). Catalysed by guanylate kinase: gmk.
N6-Succino-2-amino-2'-deoxyadenylate => dZMP. N6-Succino-2-amino-2'-deoxyadenylate <=> dZMP + Fumarate (R12851, EC 4.3.2.2). Catalysed by adenylosuccinate lyase: purB.
dZMP => dZDP. dZMP + ATP <=> dZDP + ADP (R12852, EC 2.7.4.8). Catalysed by guanylate kinase: gmk.
dZDP => dZTP. dZDP + ATP <=> dZTP + ADP (R12853, EC 2.7.4.6). Catalysed by nucleoside-diphosphate kinase: ndk.
dGTP => Deoxyguanosine. dGTP + H2O <=> Deoxyguanosine + Triphosphate (R01856, EC 3.1.5.1). Catalysed by dGTPase: BLTE_11650, BLTE_12180.
GTP => GMP. GTP + H2O <=> GMP + Diphosphate (R00426, EC 3.6.1.9). Catalysed by nucleoside triphosphate diphosphatase: BLTE_14570.
GTP => Guanosine 3'-diphosphate 5'-triphosphate. ATP + GTP <=> AMP + Guanosine 3'-diphosphate 5'-triphosphate (R00429, EC 2.7.6.5). Catalysed by GTP diphosphokinase / guanosine-3',5'-bis(diphosphate) 3'-diphosphatase: BLTE_11220.
Guanosine 3'-diphosphate 5'-triphosphate <=> Guanosine 3',5'-bis(diphosphate). Guanosine 3'-diphosphate 5'-triphosphate + H2O <=> Guanosine 3',5'-bis(diphosphate) + Orthophosphate (R03409, EC 3.6.1.11, 3.6.1.40). Catalysed by exopolyphosphatase / guanosine-5'-triphosphate,3'-diphosphate pyrophosphatase: BLTE_13000, BLTE_19550.
Guanosine 3',5'-bis(diphosphate) <=> GDP. Guanosine 3',5'-bis(diphosphate) + H2O <=> GDP + Diphosphate (R00336, EC 3.1.7.2). Catalysed by GTP diphosphokinase / guanosine-3',5'-bis(diphosphate) 3'-diphosphatase: BLTE_11220.
GTP => dGTP. GTP + Formate <=> dGTP + CO2 + H2O (R11633, EC 1.1.98.6). Catalysed by ribonucleoside-triphosphate reductase (formate): BLTE_06970.
IDP <=> ITP. ATP + IDP <=> ADP + ITP (R00722, EC 2.7.4.6). Catalysed by nucleoside-diphosphate kinase: ndk.
ITP => IMP. ITP + H2O <=> IMP + Diphosphate (R00720, EC 3.6.1.66). Catalysed by XTP/dITP diphosphohydrolase: BLTE_32190; nucleoside triphosphate diphosphatase: BLTE_14570.
alpha-D-Ribose 1-phosphate <=> D-Ribose 5-phosphate (R01057, EC 5.4.2.2). Catalysed by phosphoglucomutase: BLTE_35180; phosphomannomutase / phosphoglucomutase: BLTE_35200.
XTP => Xanthosine 5'-phosphate. XTP + H2O <=> Xanthosine 5'-phosphate + Diphosphate (R02720, EC 3.6.1.66). Catalysed by XTP/dITP diphosphohydrolase: BLTE_32190.
dIDP <=> dITP. ATP + dIDP <=> ADP + dITP (R03530, EC 2.7.4.6). Catalysed by nucleoside-diphosphate kinase: ndk.
dITP => 2'-Deoxyinosine 5'-phosphate. dITP + H2O <=> 2'-Deoxyinosine 5'-phosphate + Diphosphate (R03531, EC 3.6.1.66). Catalysed by XTP/dITP diphosphohydrolase: BLTE_32190.
2',3'-Cyclic AMP => 3'-AMP. 2',3'-Cyclic AMP + H2O <=> 3'-AMP (R03537, EC 3.1.4.16). Catalysed by 2',3'-cyclic-nucleotide 2'-phosphodiesterase: BLTE_34970.
3'-AMP => Adenosine. 3'-AMP + H2O <=> Adenosine + Orthophosphate (R01562, EC 3.1.3.6). Catalysed by 5'/3'-nucleotidase: surE.
2',3'-Cyclic GMP => Guanosine 3'-phosphate. 2',3'-Cyclic GMP + H2O <=> Guanosine 3'-phosphate (R05135, EC 3.1.4.16). Catalysed by 2',3'-cyclic-nucleotide 2'-phosphodiesterase: BLTE_34970.
Guanosine 3'-phosphate => Guanosine. Guanosine 3'-phosphate + H2O <=> Guanosine + Orthophosphate (R02148, EC 3.1.3.6). Catalysed by 5'/3'-nucleotidase: surE.
Sulfate => Adenylyl sulfate. ATP + Sulfate <=> Diphosphate + Adenylyl sulfate (R00529, EC 2.7.7.4). Catalysed by bifunctional enzyme CysN/CysC: BLTE_21340; sulfate adenylyltransferase subunit 2: cysD_2 (BLTE_21350).
Adenylyl sulfate => 3'-Phosphoadenylyl sulfate. ATP + Adenylyl sulfate <=> ADP + 3'-Phosphoadenylyl sulfate (R00509, EC 2.7.1.25). Catalysed by bifunctional enzyme CysN/CysC: BLTE_21340.

Modules complete in this genome:
De novo purine biosynthesis, PRPP + glutamine => IMP (M00048)
Adenine ribonucleotide biosynthesis, IMP => ADP,ATP (M00049)
Guanine ribonucleotide biosynthesis, IMP => GDP,GTP (M00050)
PRPP biosynthesis, ribose-5P => PRPP (M00005)
